Organism: Kribbella albertanoniae. Proteins placed by automatic annotation (unreviewed entries).

Sub-pathway: 1-deoxy-D-xylulose 5-phosphate from D-glyceraldehyde 3-phosphate and pyruvate
Step 1 of 1: 1-deoxy-D-xylulose-5-phosphate synthase (EC 2.2.1.7). Genes: dxs (E1261_34725, A0A4V2XNN2)
  D-glyceraldehyde 3-phosphate + pyruvate + H(+) = 1-deoxy-D-xylulose 5-phosphate + CO2 [RHEA:12605]

Pathway: 1-deoxy-D-xylulose 5-phosphate biosynthesis (metabolic intermediate biosynthesis) in Kribbella albertanoniae.
